One subsystem of EMBL GEMs Desulfovibrio bastinii DSM 16055, a genome-scale metabolic model of Desulfovibrio bastinii DSM 16055: 4 reactions and 3 genes.
The model file names no subsystems; reactions are grouped by the subsystem or pathway that their identifiers have in BiGG, VMH, KEGG or MetaCyc, so a group may be only a fragment of its pathway.

- L-2-Amino-3-oxobutanoate + CoA -> Acetyl-CoA + Glycine in the cytosol. Glycine C acetyltransferase  irreversible (EC 2.3.1.37), encoded by WP_027177878.1.
- L-Homoserine + NAD+ <-> L-Aspartate 4-semialdehyde + H+ + NADH in the cytosol. HSDx (EC 1.1.1.3), encoded by WP_027178114.1.
- L-Allo-threonine -> Acetaldehyde + Glycine in the cytosol. L-allo-Threonine Aldolase (EC 4.1.2.5), encoded by WP_027177918.1.
- L-Threonine -> Acetaldehyde + Glycine in the cytosol. Threonine aldolase (EC 4.1.2.5), encoded by WP_027177918.1.

Genes: WP_027177878.1, WP_027178114.1, WP_027177918.1

Subsystem: Glycine, serine, alanine, and threonine metabolism